Coenzyme A biosynthesis in Pyrococcus furiosus DSM 3638

Class: Cofactor biosynthesis. Proteins placed by automatic annotation (unreviewed entries).

Sub-pathway: CoA from (R)-pantothenate
Step 3 of 5: phosphopantothenoylcysteine decarboxylase (EC 4.1.1.36); phosphopantothenate--cysteine ligase (CTP) (EC 6.3.2.5). Genes: coaBC (PF1440, E7FHA4)
  N-[(R)-4-phosphopantothenoyl]-L-cysteine + H(+) = (R)-4'-phosphopantetheine + CO2 [RHEA:16793]
  (R)-4'-phosphopantothenate + L-cysteine + CTP = N-[(R)-4-phosphopantothenoyl]-L-cysteine + CMP + diphosphate + H(+) [RHEA:19397]

Not placed at a step:
Member: 2-dehydropantoate 2-reductase (EC 1.1.1.169). Genes: PF1396 (Q8U133)
  (R)-pantoate + NADP(+) = 2-dehydropantoate + NADPH + H(+) [RHEA:16233]
  (R)-pantoate + NAD(+) = 2-dehydropantoate + NADH + H(+) [RHEA:61292]
Member: 4-phosphopantoate--beta-alanine ligase (EC 6.3.2.36). Genes: PF1387 (Q8U142)
  (R)-4-phosphopantoate + beta-alanine + ATP = (R)-4'-phosphopantothenate + AMP + diphosphate + H(+) [RHEA:27930]
Member: pantoate kinase (EC 2.7.1.169). Genes: PF1869 (Q8TZV8)
  (R)-pantoate + ATP = (R)-4-phosphopantoate + ADP + H(+) [RHEA:28246]
